Organism: Vulcaniibacterium tengchongense. Proteins placed by automatic annotation (unreviewed entries).

Sub-pathway: glutathione from L-cysteine and L-glutamate
Step 2 of 2: glutathione synthase (EC 6.3.2.3). Genes: gshB (EDC50_2894, A0A3N4V6X5)
  gamma-L-glutamyl-L-cysteine + glycine + ATP = glutathione + ADP + phosphate + H(+) [RHEA:13557]

Pathway: glutathione biosynthesis (sulfur metabolism) in Vulcaniibacterium tengchongense.
